Organism: Odoribacter splanchnicus DSM 20712. Proteins placed by automatic annotation (unreviewed entries).

Sub-pathway: (S)-tetrahydrodipicolinate from L-aspartate
Step 1 of 4: aspartate kinase (EC 2.7.2.4). Genes: Odosp_3521 (F9ZBU3), Odosp_2480 (F9ZCF3)
  L-aspartate + ATP = 4-phospho-L-aspartate + ADP [RHEA:23776]
Step 2 of 4: aspartate-semialdehyde dehydrogenase (EC 1.2.1.11). Genes: asd (Odosp_2866, F9Z5U1)
  L-aspartate 4-semialdehyde + phosphate + NADP(+) = 4-phospho-L-aspartate + NADPH + H(+) [RHEA:24284]
Step 3 of 4: 4-hydroxy-tetrahydrodipicolinate synthase (EC 4.3.3.7). Genes: dapA (Odosp_3491, F9ZBA7)
  L-aspartate 4-semialdehyde + pyruvate = (2S,4S)-4-hydroxy-2,3,4,5-tetrahydrodipicolinate + H2O + H(+) [RHEA:34171]
Step 4 of 4: 4-hydroxy-tetrahydrodipicolinate reductase (EC 1.17.1.8). Genes: dapB (Odosp_0407, F9Z5C8)
  (S)-2,3,4,5-tetrahydrodipicolinate + NAD(+) + H2O = (2S,4S)-4-hydroxy-2,3,4,5-tetrahydrodipicolinate + NADH + H(+) [RHEA:35323]
  (S)-2,3,4,5-tetrahydrodipicolinate + NADP(+) + H2O = (2S,4S)-4-hydroxy-2,3,4,5-tetrahydrodipicolinate + NADPH + H(+) [RHEA:35331]

Sub-pathway: DL-2,6-diaminopimelate from (S)-tetrahydrodipicolinate
Step 1 of 1: diaminopimelate dehydrogenase (EC 1.4.1.16). Genes: Odosp_1546 (F9Z4G5)
  meso-2,6-diaminopimelate + NADP(+) + H2O = (S)-2-amino-6-oxoheptanedioate + NH4(+) + NADPH + H(+) [RHEA:13561]

Sub-pathway: DL-2,6-diaminopimelate from LL-2,6-diaminopimelate
Step 1 of 1: diaminopimelate epimerase (EC 5.1.1.7). Genes: dapF (Odosp_1603, F9Z514)
  (2S,6S)-2,6-diaminopimelate = meso-2,6-diaminopimelate [RHEA:15393]

Sub-pathway: L-lysine from DL-2,6-diaminopimelate
Step 1 of 1: diaminopimelate decarboxylase (EC 4.1.1.20). Genes: lysA (Odosp_3520, F9ZBU2)
  meso-2,6-diaminopimelate + H(+) = L-lysine + CO2 [RHEA:15101]

Pathway: L-lysine biosynthesis via DAP pathway (amino-acid biosynthesis) in Odoribacter splanchnicus DSM 20712.
